Organism: Salvia bowleyana
Source: MapMan bin assignment (PLAZA 5.0)

Genes assigned to this bin (1):
- SalBow6G6375

MapMan bin: Protein modification > phosphorylation > protein aspartate phosphatase superfamily > FCP phosphatase families > subcluster E phosphatase
Identifier: 18.4.26.1.3
Parent bin: Protein modification > phosphorylation > protein aspartate phosphatase superfamily > FCP phosphatase families
